One subsystem of Path2Models BMID000000140887, a genome-scale metabolic model of Monosiga brevicollis MX1: 15 reactions and 14 genes.
The model assigns no subsystems; reactions are grouped by the KEGG pathway of their KEGG reaction, so a group may be only a fragment of its pathway. Arrows are two-way because the pipeline did not curate directions.

1. D-fructose-1,6-bisphosphate D-glyceraldehyde-3-phosphate-lyase (glycerone-phosphate-forming), EC 4.1.2.13
   D-fructofuranose 1,6-bisphosphate(4-) ⇌ D-glyceraldehyde 3-phosphate + glycerone phosphate  (intracellular)
   Genes: MONBRDRAFT_39295

2. D-glyceraldehyde-3-phosphate aldose-ketose-isomerase, EC 5.3.1.1
   glycerone phosphate ⇌ D-glyceraldehyde 3-phosphate  (intracellular)
   Genes: MONBRDRAFT_24180

3. D-Fructose 1-phosphate D-glyceraldehyde-3-phosphate-lyase, EC 4.1.2.13
   D-glyceraldehyde + glycerone phosphate ⇌ D-fructofuranose 1-phosphate(2-)  (intracellular)
   Genes: MONBRDRAFT_39295

4. ATP:D-fructose-6-phosphate 1-phosphotransferase, EC 2.7.1.11
   H(+) + D-fructofuranose 1,6-bisphosphate(4-) + ADP ⇌ ATP + beta-D-fructofuranose 6-phosphate(2-)  (intracellular)
   Genes: MONBRDRAFT_17406 or MONBRDRAFT_32530

5. D-Fructose-1,6-bisphosphate 1-phosphohydrolase, EC 3.1.3.11
   H2O + D-fructofuranose 1,6-bisphosphate(4-) ⇌ beta-D-fructofuranose 6-phosphate(2-) + phosphate  (intracellular)
   Genes: MONBRDRAFT_32530 or MONBRDRAFT_17406

6. ATP:D-fructose 6-phosphotransferase, EC 2.7.1.1, 2.7.1.4
   H(+) + ADP + beta-D-fructofuranose 6-phosphate(2-) ⇌ beta-D-fructofuranose + ATP  (intracellular)
   Genes: MONBRDRAFT_33963

7. beta-D-fructose-2,6-bisphosphate 2-phosphohydrolase, EC 3.1.3.25, 3.1.3.46
   H2O + beta-D-fructofuranose 2,6-bisphosphate(4-) ⇌ beta-D-fructofuranose 6-phosphate(2-) + phosphate  (intracellular)
   Genes: MONBRDRAFT_27797

8. D-mannose-6-phosphate aldose-ketose-isomerase, EC 5.3.1.8
   beta-D-fructofuranose 6-phosphate(2-) ⇌ D-mannopyranose 6-phosphate(2-)  (intracellular)
   Genes: MONBRDRAFT_38716

9. D-mannose 6-phosphate 1,6-phosphomutase, EC 5.4.2.8
   alpha-D-mannose 1-phosphate(2-) ⇌ D-mannopyranose 6-phosphate(2-)  (intracellular)
   Genes: MONBRDRAFT_20131

10. GTP:beta-L-fucose-1-phosphate guanylyltransferase, EC 2.7.7.30
   H(+) + beta-L-fucose 1-phosphate(2-) + GTP ⇌ diphosphate(3-) + GDP-beta-L-fucose(2-)  (intracellular)
   Genes: MONBRDRAFT_29613

11. GDP-L-fucose:NADP+ 4-oxidoreductase (3,5-epimerizing), EC 1.1.1.271
   H(+) + GDP-4-dehydro-6-deoxy-alpha-D-mannose(2-) + NADPH ⇌ GDP-beta-L-fucose(2-) + NADP(+)  (intracellular)
   Genes: MONBRDRAFT_34882

12. GTP:alpha-D-mannose-1-phosphate guanylyltransferase, EC 2.7.7.13
   H(+) + GTP + alpha-D-mannose 1-phosphate(2-) ⇌ diphosphate(3-) + GDP-alpha-D-mannose  (intracellular)
   Genes: MONBRDRAFT_12046 or MONBRDRAFT_33433

13. GDP-mannose 4,6-hydro-lyase (GDP-4-dehydro-6-deoxy-D-mannose-forming), EC 4.2.1.47
   H2O + GDP-4-dehydro-6-deoxy-alpha-D-mannose(2-) ⇌ GDP-alpha-D-mannose  (intracellular)
   Genes: MONBRDRAFT_8488

14. GDP:D-mannose-1-phosphate guanylyltransferase, EC 2.7.7.22
   H(+) + GDP-alpha-D-mannose + phosphate ⇌ H(+) + GDP(2-) + alpha-D-mannose 1-phosphate(2-)  (intracellular)
   Genes: MONBRDRAFT_12046 or MONBRDRAFT_33433

15. ATP:6-deoxy-L-galactose 1-phosphotransferase, EC 2.7.1.52
   H(+) + beta-L-fucose 1-phosphate(2-) + ADP ⇌ ATP + L-fucose  (intracellular)
   Genes: MONBRDRAFT_15021

Subsystem: Fructose and mannose metabolism